Exopolysaccharide biosynthesis - Chromobacterium rhizoryzae
KEGG pathway crz00543
Organism: Chromobacterium rhizoryzae (Prokaryotes > Bacteria > Betaproteobacteria > Chromobacterium)
Derived from the reference map by orthology, which does not show that the pathway is active here.
Class: Metabolism > Glycan biosynthesis and metabolism

Extracellular polysaccharides or exopolysaccharides (EPS) are diverse macromolecules synthesized by microorganisms and secreted into the surrounding environment. Major parts of biofilms for bacterial communities are formed by exopolysaccharides, such as colonic acid, alginate, Psl polysaccharide, poly-N-acetyl-glucosamine and vibrio polysaccharide. Other examples of EPSs include amylovoran and stewartan in plant-pathogenic bacteria, as well as industrially used xanthan.

Genes:
* D1345_19205: glycosyl transferase [K02851; EC 2.7.8.33, 2.7.8.35]
* D1345_19370: MBOAT family protein [K19294]
* D1345_00470: undecaprenyl-phosphate glucose phosphotransferase [K20997]
* D1345_00480: glycosyltransferase [K25205]
* D1345_00495: glycosyltransferase [K20999]
* D1345_00505: glycosyltransferase [K21001]
* D1345_00510: glycosyltransferase family 1 protein [K21002]
* pgaC (D1345_15725): poly-beta-1,6 N-acetyl-D-glucosamine synthase [K11936; EC 2.4.1.-]
* pgaD (D1345_15720): poly-beta-1,6-N-acetyl-D-glucosamine biosynthesis protein PgaD [K11937]
* cysE (D1345_00970): serine O-acetyltransferase [K00640; EC 2.3.1.30]
